Organism: Zostera marina
Source: MapMan bin assignment (PLAZA 5.0)

Genes assigned to this bin (1):
- Zosma02g22760

MapMan bin: Photosynthesis > photophosphorylation > chlororespiration > NADH dehydrogenase-like (NDH) complex > assembly and maintenance > assembly factor (CRR7)
Identifier: 1.1.8.1.6.6
Parent bin: Photosynthesis > photophosphorylation > chlororespiration > NADH dehydrogenase-like (NDH) complex > assembly and maintenance
